One subsystem of EMBL GEMs Deefgea rivuli DSM 18356, a genome-scale metabolic model of Deefgea rivuli DSM 18356: 6 reactions and 3 genes.
The model file names no subsystems; reactions are grouped by the subsystem or pathway that their identifiers have in BiGG, VMH, KEGG or MetaCyc, so a group may be only a fragment of its pathway.

1. 4 hydroxyphenylacetate 3 monooxygenase FADH2, EC 1.14.14.9
   Flavin adenine dinucleotide reduced + O2 + 4-Hydroxyphenylacetate → Flavin adenine dinucleotide oxidized + H2O + 3-4-Dihydroxyphenylacetate  (cytosol)
   Genes: WP_027467520.1

2. 3 4 dihydroxyphenylacetate 2 3 dioxygenase, EC 1.13.11.15
   O2 + 3-4-Dihydroxyphenylacetate → H+ + 2-Hydroxy-5-carboxymethylmuconate-Semialdehyde  (cytosol)

3. 4 hydroxyphenylacetate 3 monooxygenase nadh, EC 1.14.14.9
   H+ + Nicotinamide adenine dinucleotide - reduced + O2 + 4-Hydroxyphenylacetate → H2O + Nicotinamide adenine dinucleotide + 3-4-Dihydroxyphenylacetate  (cytosol)
   Genes: WP_027467520.1 or WP_035851645.1

4. 5 carboxy 2 oxohept 3 enedioate decarboxylation
   H+ + 5-Carboxy-2-oxohept-3-enedioate → CO2 + 2-Hydroxyhepta-2-4-dienedioate  (cytosol)
   Genes: WP_027469146.1

5. 2hh24dd hydratase
   H2O + 2-Hydroxyhepta-2-4-dienedioate → 4-Hydroxy-2-ketopimelate  (cytosol)

6. 4h2kpi Lyase, EC 4.1.2.52
   4-Hydroxy-2-ketopimelate → Pyruvate + Succinic semialdehyde  (cytosol)

Genes: WP_027467520.1, WP_035851645.1, WP_027469146.1

Subsystem: 4 hydroxyphenylacetate catabolism